Folate metabolism in Aeromonas caviae FDAARGOS 72
Subsystem of AGORA2 Aeromonas caviae FDAARGOS 72, a genome-scale metabolic model of Aeromonas caviae FDAARGOS 72, version 2.01. It holds 22 reactions and 21 genes.

- chorismate + L-glutamine => 4-amino-4-deoxychorismate + L-glutamate in the cytosol. 4-amino-4-deoxychorismate synthase (EC 2.6.1.85), encoded by Aeromonas_caviae_FDAARGOS_72__.RAST.CDS.3788 or (Aeromonas_caviae_FDAARGOS_72__.RAST.CDS.1286 or Aeromonas_caviae_FDAARGOS_72__.RAST.CDS.1285) or Aeromonas_caviae_FDAARGOS_72__.RAST.CDS.750.
- 4-amino-4-deoxychorismate => 4-Aminobenzoate + H+ + Pyruvate in the cytosol. 4-aminobenzoate synthase (EC 4.1.3.38), encoded by Aeromonas_caviae_FDAARGOS_72__.RAST.CDS.584.
- 2-Amino-4-hydroxy-6-hydroxymethyl-7,8-dihydropteridine + 4-Aminobenzoate => Dihydropteroate + H2O in the cytosol. dihydropteroate synthase (EC 2.5.1.15), encoded by Aeromonas_caviae_FDAARGOS_72__.RAST.CDS.3663.
- ATP + Dihydropteroate + L-glutamate => ADP + 7,8-Dihydrofolate + H+ + phosphate in the cytosol. dihydrofolate synthase (EC 6.3.2.12), encoded by Aeromonas_caviae_FDAARGOS_72__.RAST.CDS.997 and Aeromonas_caviae_FDAARGOS_72__.RAST.CDS.997.
- 7,8-Dihydrofolate + NADP+ <=> Folate + NADPH in the cytosol. dihydrofolate reductase (EC 1.5.1.3), encoded by Aeromonas_caviae_FDAARGOS_72__.RAST.CDS.2917 or Aeromonas_caviae_FDAARGOS_72__.RAST.CDS.3600.
- 7,8-Dihydrofolate + H+ + NADPH <=> NADP+ + 5,6,7,8-Tetrahydrofolate in the cytosol. Dihydrofolate Reductase (EC 1.5.1.3), encoded by Aeromonas_caviae_FDAARGOS_72__.RAST.CDS.2917 or Aeromonas_caviae_FDAARGOS_72__.RAST.CDS.3600.
- ATP + L-glutamate + 5,6,7,8-Tetrahydrofolate => ADP + H+ + phosphate + Tetrahydrofolyl-[Glu](2) in the cytosol. TetrahydrofolateL-glutamate gamma-ligase (ADP-forming) (EC 6.3.2.17), encoded by Aeromonas_caviae_FDAARGOS_72__.RAST.CDS.997 and Aeromonas_caviae_FDAARGOS_72__.RAST.CDS.997.
- ATP + Formate + 5,6,7,8-Tetrahydrofolate => 10-Formyltetrahydrofolate + ADP + phosphate in the cytosol. Formate-Tetrahydrofolate Ligase (EC 6.3.2.17), encoded by Aeromonas_caviae_FDAARGOS_72__.RAST.CDS.4066.
- 10-Formyltetrahydrofolate + ATP + 4 L-glutamate => 10-formyltetrahydrofolate-[Glu](5) + ADP + 3 H2O + H+ + phosphate in the cytosol. Folylpolyglutamate Synthetase (10Fthf) (EC 6.3.2.17), encoded by Aeromonas_caviae_FDAARGOS_72__.RAST.CDS.997 and Aeromonas_caviae_FDAARGOS_72__.RAST.CDS.997.
- 10-Formyltetrahydrofolate + H2O => Formate + H+ + 5,6,7,8-Tetrahydrofolate in the cytosol. formyltetrahydrofolate deformylase (EC 3.5.1.10), encoded by Aeromonas_caviae_FDAARGOS_72__.RAST.CDS.1472.
- H2O + 5,10-Methenyltetrahydrofolate <=> 10-Formyltetrahydrofolate + H+ in the cytosol. Methenyltetrahydrofolate Cyclohydrolase (EC 3.5.4.9), encoded by Aeromonas_caviae_FDAARGOS_72__.RAST.CDS.4066 or (Aeromonas_caviae_FDAARGOS_72__.RAST.CDS.809 and Aeromonas_caviae_FDAARGOS_72__.RAST.CDS.809).
- 2-Amino-4-hydroxy-6-hydroxymethyl-7,8-dihydropteridine diphosphate + 4-Aminobenzoate => Dihydropteroate + Diphosphate in the cytosol. dihydropteroate synthase (EC 2.5.1.15), encoded by Aeromonas_caviae_FDAARGOS_72__.RAST.CDS.3663.
- 7,8-dihydroneopterin 3-triphosphate(4-) + 3 H2O => Dihydroneopterin + 2 H+ + 3 phosphate in the cytosol. alkaline phosphatase (Dihydroneopterin) (EC 3.1.3.1), encoded by Aeromonas_caviae_FDAARGOS_72__.RAST.CDS.1156 or Aeromonas_caviae_FDAARGOS_72__.RAST.CDS.1157.
- Dihydroneopterin => 2-Amino-4-hydroxy-6-hydroxymethyl-7,8-dihydropteridine + glycolaldehyde in the cytosol. dihydroneopterin aldolase (EC 4.1.2.25), encoded by Aeromonas_caviae_FDAARGOS_72__.RAST.CDS.3166.
- 2-Amino-4-hydroxy-6-hydroxymethyl-7,8-dihydropteridine + ATP => 2-Amino-4-hydroxy-6-hydroxymethyl-7,8-dihydropteridine diphosphate + AMP + H+ in the cytosol. 2-amino-4-hydroxy-6-hydroxymethyldihydropteridine diphosphokinase (EC 2.7.6.3), encoded by Aeromonas_caviae_FDAARGOS_72__.RAST.CDS.3421 or Aeromonas_caviae_FDAARGOS_72__.RAST.CDS.3165 or Aeromonas_caviae_FDAARGOS_72__.RAST.CDS.2918.
- 5-formyltetrahydrofolate(2-) + ATP => ADP + 5,10-Methenyltetrahydrofolate + phosphate in the cytosol. 5-Formethyltetrahydrofolate Cyclo-Ligase (EC 6.3.3.2), encoded by Aeromonas_caviae_FDAARGOS_72__.RAST.CDS.1052.
- 5,10-Methylenetetrahydrofolate + NADP+ <=> 5,10-Methenyltetrahydrofolate + NADPH in the cytosol. Methylenetetrahydrofolate Dehydrogenase (NADP) (EC 1.5.1.5), encoded by Aeromonas_caviae_FDAARGOS_72__.RAST.CDS.809 and Aeromonas_caviae_FDAARGOS_72__.RAST.CDS.809.
- 5-Methyltetrahydrofolate + NADP+ <=> 2 H+ + 5,10-Methylenetetrahydrofolate + NADPH in the cytosol. methylenetetrahydrofolate reductase NADPH2 (EC 1.5.1.20), encoded by Aeromonas_caviae_FDAARGOS_72__.RAST.CDS.3024.
- GTP + H2O => Formamidopyrimidine nucleoside triphosphate in the cytosol. GTP 7, 8-8, 9-Dihydrolase (EC 3.5.4.16), encoded by Aeromonas_caviae_FDAARGOS_72__.RAST.CDS.4063.
- Formamidopyrimidine nucleoside triphosphate + H2O => 2,5-Diaminopyrimidine nucleoside triphosphate + Formate + H+ in the cytosol. Formamidopyrimidine Nucleoside Triphosphate 7, 8-8, 9-Dihydrolase (EC 3.5.4.16), encoded by Aeromonas_caviae_FDAARGOS_72__.RAST.CDS.4063.
- 2,5-Diaminopyrimidine nucleoside triphosphate => 2,5-Diamino-6-(5-triphosphoryl-3,4-trihydroxy-2-oxopentyl)- amino-4-oxopyrimidine in the cytosol. GTP 7, 8-8, 9-Dihydrolase (EC 3.5.4.16), encoded by Aeromonas_caviae_FDAARGOS_72__.RAST.CDS.4063.
- 7,8-dihydroneopterin 3-triphosphate(4-) + H2O => 2,5-Diamino-6-(5-triphosphoryl-3,4-trihydroxy-2-oxopentyl)- amino-4-oxopyrimidine in the cytosol. 2-Amino-4-Hydroxy-6- (Erythro-1, 2, 3-Trihydroxypropyl) Dihydropteridine Triphosphate 7, 8-8, 9-Dihydrolase (EC 3.5.4.16), encoded by Aeromonas_caviae_FDAARGOS_72__.RAST.CDS.4063.

Genes: Aeromonas_caviae_FDAARGOS_72__.RAST.CDS.584, Aeromonas_caviae_FDAARGOS_72__.RAST.CDS.3788, Aeromonas_caviae_FDAARGOS_72__.RAST.CDS.1286, Aeromonas_caviae_FDAARGOS_72__.RAST.CDS.1285, Aeromonas_caviae_FDAARGOS_72__.RAST.CDS.750, Aeromonas_caviae_FDAARGOS_72__.RAST.CDS.1156, Aeromonas_caviae_FDAARGOS_72__.RAST.CDS.1157, Aeromonas_caviae_FDAARGOS_72__.RAST.CDS.2917, Aeromonas_caviae_FDAARGOS_72__.RAST.CDS.3600, Aeromonas_caviae_FDAARGOS_72__.RAST.CDS.997, Aeromonas_caviae_FDAARGOS_72__.RAST.CDS.3166, Aeromonas_caviae_FDAARGOS_72__.RAST.CDS.3663, Aeromonas_caviae_FDAARGOS_72__.RAST.CDS.1052, Aeromonas_caviae_FDAARGOS_72__.RAST.CDS.1472, Aeromonas_caviae_FDAARGOS_72__.RAST.CDS.4066, Aeromonas_caviae_FDAARGOS_72__.RAST.CDS.3421, Aeromonas_caviae_FDAARGOS_72__.RAST.CDS.3165, Aeromonas_caviae_FDAARGOS_72__.RAST.CDS.2918, Aeromonas_caviae_FDAARGOS_72__.RAST.CDS.3024, Aeromonas_caviae_FDAARGOS_72__.RAST.CDS.809, Aeromonas_caviae_FDAARGOS_72__.RAST.CDS.4063